Non-phosphorylated Entner-Doudoroff pathway in Calditerrivibrio nitroreducens DSM 19672

Genome GCF_000183405.1 (Deferribacterota); 1 of 11 orthologous groups present.

- GarK, Glycerate 2-kinase (COG1929; EC 2.7.1.165): CALNI_RS02095 (WP_013450549.1, 387 aa)
  (R)-glycerate + ATP = (2R)-2-phosphoglycerate + ADP + H(+)
Not found in this genome: Gdh (COG1063), Gld (COG2303), Gnl (COG3386), GntK (COG3265), GntF (COG1070), Gad (COG4948), CutA (COG1529), CutB (COG1319), CutC (COG2080), GckA (COG2379)
